Organism: Allobosea vaviloviae. Proteins placed by automatic annotation (unreviewed entries).

Other members. Genes: acpP (AE618_05005, A0A0N0MCI9), acpP (BHK69_20390, A0A1D7U533)

Pathway: KDO(2)-lipid A biosynthesis (glycolipid biosynthesis) in Allobosea vaviloviae.
